Streptomyces qaidamensis S10(2016)

Carbohydrate-active enzymes of this genome, by CAZy family (locus or protein name [GenBank protein]).
Taxonomy ID: 1783515
Lineage: cellular organisms; Bacteria; Bacillati; Actinomycetota; Actinomycetes; Kitasatosporales; Streptomycetaceae; Streptomyces; Streptomyces aurantiacus group
Glycoside Hydrolases (GH) in 172 proteins; GlycosylTransferases (GT) in 71 proteins; Polysaccharide Lyases (PL) in 18 proteins; Carbohydrate Esterases (CE) in 27 proteins; Auxiliary Activitys (AA) in 5 proteins; Carbohydrate-Binding Modules (CBM) in 85 proteins

GH1 (4): A4E84_14770 [AMW10659.1]; A4E84_13255 [AMW10398.1]; A4E84_38660 [AMW14868.1]; A4E84_32965 [AMW15590.1]
GH2 (5): A4E84_31655 [AMW13668.1]; A4E84_32975 [AMW13891.1]; A4E84_37750 [AMW14715.1]; A4E84_30890 [AMW13526.1]; A4E84_34200 [AMW14102.1]
GH2+CBMnc+GH2 (1): A4E84_33195 [AMW13929.1]
GH3 (5): A4E84_24530 [AMW12375.1]; A4E84_14555 [AMW10617.1]; A4E84_26870 [AMW12790.1]; A4E84_12475 [AMW10255.1]; A4E84_29020 [AMW13182.1]
GH4 (2): A4E84_34235 [AMW14107.1]; A4E84_14040 [AMW10532.1]
GH5 (2): A4E84_04105 [AMW15165.1]; A4E84_37985 [AMW15701.1]
GH5+CBM2 (2): A4E84_04775 [AMW08869.1]; A4E84_17785 [AMW11190.1]
GH6 (4): A4E84_27615 [AMW12928.1]; A4E84_07140 [AMW09289.1]; A4E84_15000 [AMW10699.1]; A4E84_03405 [AMW08638.1]
GH10 (1): A4E84_06705 [AMW09213.1]
GH10+CBM13 (1): A4E84_05455 [AMW08988.1]
GH10+CBM2 (1): A4E84_24540 [AMW12376.1]
GH12 (1): A4E84_29055 [AMW13189.1]
GH13 (9): A4E84_02110 [AMW15115.1]; A4E84_21015 [AMW11761.1]; A4E84_27765 [AMW12955.1]; A4E84_11515 [AMW10089.1]; A4E84_31870 [AMW13705.1]; A4E84_09860 [AMW09782.1]; A4E84_31270 [AMW13593.1]; A4E84_11520 [AMW15279.1]; A4E84_02115 [AMW08425.1]
GH13+CBM41+CBM41+CBM48+GH13 (1): A4E84_11510 [AMW10088.1]
GH15 (5): A4E84_04635 [AMW08844.1]; A4E84_09235 [AMW09663.1]; A4E84_35105 [AMW15630.1]; A4E84_36925 [AMW14573.1]; A4E84_08940 [AMW09612.1]
GH16 (2): A4E84_35075 [AMW14262.1]; A4E84_39530 [AMW15021.1]
GH16+CBM6 (1): A4E84_34115 [AMW14088.1]
GH18 (2): A4E84_23670 [AMW12229.1]; A4E84_07045 [AMW09273.1]
GH20 (3): A4E84_15480 [AMW10786.1]; A4E84_14685 [AMW10643.1]; A4E84_25150 [AMW15492.1]
GH23 (1): A4E84_18805 [AMW15395.1]
GH26 (1): A4E84_23810 [AMW12252.1]
GH27+CBM13 (1): A4E84_21635 [AMW11872.1]
GH28 (1): A4E84_31525 [AMW13643.1]
GH29 (1): A4E84_34245 [AMW14109.1]
GH30 (2): A4E84_15090 [AMW10716.1]; A4E84_36255 [AMW14466.1]
GH30+CBM13 (2): A4E84_38710 [AMW14875.1]; A4E84_21190 [AMW11790.1]
GH31 (3): A4E84_15600 [AMW10807.1]; A4E84_29065 [AMW13191.1]; A4E84_06845 [AMW09237.1]
GH32 (1): A4E84_17750 [AMW11184.1]
GH32+CBM38 (1): A4E84_30290 [AMW13412.1]
GH33 (2): A4E84_11690 [AMW10120.1]; A4E84_33700 [AMW14014.1]
GH35 (2): A4E84_12605 [AMW10280.1]; A4E84_03675 [AMW08687.1]
GH36 (3): A4E84_04785 [AMW15188.1]; A4E84_14775 [AMW10660.1]; A4E84_34815 [AMW15626.1]
GH38 (1): A4E84_34240 [AMW14108.1]
GH39+CBM35+CBM35+CBM35 (2): A4E84_39085 [AMW14944.1]; A4E84_36640 [AMW14528.1]
GH39+CBM35+CBMnc+CBM35 (1): A4E84_04810 [AMW08874.1]
GH42 (4): A4E84_01050 [AMW08246.1]; A4E84_36690 [AMW14535.1]; A4E84_03630 [AMW08679.1]; A4E84_29045 [AMW13187.1]
GH43 (3): A4E84_31575 [AMW13653.1]; A4E84_12570 [AMW10274.1]; A4E84_34920 [AMW14236.1]
GH43+CBM13 (5): A4E84_36300 [AMW14473.1]; A4E84_12565 [AMW10273.1]; A4E84_31580 [AMW13654.1]; A4E84_02965 [AMW08572.1]; A4E84_16990 [AMW11053.1]
GH43+CBM42 (5): A4E84_36305 [AMW14474.1]; A4E84_17045 [AMW15366.1]; A4E84_35895 [AMW14407.1]; A4E84_16995 [AMW15364.1]; A4E84_31840 [AMW15573.1]
GH43+CBM61+CBM35 (2): A4E84_04150 [AMW08764.1]; A4E84_36275 [AMW15656.1]
GH43+CBM91 (4): A4E84_36645 [AMW15667.1]; A4E84_38415 [AMW14829.1]; A4E84_31480 [AMW13635.1]; A4E84_09550 [AMW09724.1]
GH43+GH43 (2): A4E84_09505 [AMW09715.1]; A4E84_05485 [AMW08994.1]
GH46 (2): A4E84_01680 [AMW08354.1]; A4E84_10470 [AMW15265.1]
GH51 (3): A4E84_02970 [AMW08573.1]; A4E84_12610 [AMW10281.1]; A4E84_07895 [AMW09421.1]
GH53 (2): A4E84_36280 (fragment) [AMW14469.1]; A4E84_04110 [AMW08759.1]
GH59 (1): A4E84_21535 [AMW11854.1]
GH62 (1): A4E84_36310 [AMW15657.1]
GH63 (2): A4E84_13070 [AMW10364.1]; A4E84_39110 [AMW14949.1]
GH64 (1): A4E84_38800 [AMW14892.1]
GH65 (3): A4E84_38210 [AMW14794.1]; A4E84_02885 [AMW08560.1]; A4E84_03050 [AMW08588.1]
GH67 (1): A4E84_30790 [AMW13507.1]
GH74 (1): A4E84_29040 [AMW13186.1]
GH74+CBM2 (1): A4E84_33650 [AMW14005.1]
GH75 (1): A4E84_03450 [AMW08646.1]
GH77 (1): A4E84_13970 [AMW10521.1]
GH84+CBM32 (1): A4E84_13980 [AMW10523.1]
GH95 (2): A4E84_29050 [AMW13188.1]; A4E84_32795 [AMW13863.1]
GH97 (1): A4E84_02960 [AMW15131.1]
GH114 (2): A4E84_38990 [AMW14925.1]; A4E84_11255 [AMW10040.1]
GH115 (1): A4E84_05585 [AMW09012.1]
GH135 (2): A4E84_38995 [AMW14926.1]; A4E84_11260 [AMW10041.1]
GH146 (1): A4E84_05285 [AMW08957.1]
GH154 (2): A4E84_04735 [AMW15185.1]; A4E84_31595 [AMW13657.1]
GH171 (1): A4E84_08480 [AMW09530.1]
GH176 (2): A4E84_13075 [AMW10365.1]; A4E84_29930 [AMW13347.1]
GH178 (1): A4E84_12025 [AMW10176.1]
GH184 (1): A4E84_26355 [AMW12694.1]
GHnc (7): A4E84_24910 [AMW12445.1]; A4E84_14270 [AMW10569.1]; A4E84_09105 [AMW09640.1]; A4E84_10315 [AMW09866.1]; A4E84_25915 [AMW15506.1]; A4E84_36080 [AMW14440.1]; A4E84_26550 [AMW12731.1]
GHnc+CBM50 (4): A4E84_08840 [AMW09593.1]; A4E84_16275 [AMW10927.1]; A4E84_16280 [AMW10928.1]; A4E84_35550 [AMW14344.1]
GHnc+GH128 (1): A4E84_32130 [AMW13751.1]
GT1 (2): A4E84_31325 [AMW13604.1]; A4E84_01570 [AMW08335.1]
GT2 (26): A4E84_01870 [AMW08384.1]; A4E84_30860 [AMW13520.1]; A4E84_23820 [AMW12253.1]; A4E84_19455 [AMW11480.1]; A4E84_17300 [AMW11103.1]; A4E84_15680 [AMW10821.1]; A4E84_15685 [AMW10822.1]; A4E84_37930 [AMW14747.1]; A4E84_35100 [AMW14266.1]; A4E84_16000 [AMW10877.1]; A4E84_15750 [AMW10834.1]; A4E84_25620 [AMW12564.1]; A4E84_35095 [AMW14265.1]; A4E84_04515 [AMW15179.1]; A4E84_14990 [AMW10697.1]; A4E84_31950 [AMW13720.1]; A4E84_25230 [AMW12493.1]; A4E84_03305 [AMW15146.1]; A4E84_15720 [AMW10828.1]; A4E84_13565 [AMW10451.1]; A4E84_08675 [AMW09563.1]; A4E84_15690 [AMW10823.1]; A4E84_25630 [AMW12566.1]; A4E84_31815 [AMW13696.1]; A4E84_38975 [AMW14922.1]; A4E84_07020 [AMW09269.1]
GT4 (17): A4E84_08955 [AMW09615.1]; A4E84_06960 [AMW09257.1]; A4E84_14230 [AMW10562.1]; A4E84_34015 [AMW14069.1]; A4E84_14255 [AMW10566.1]; A4E84_26535 [AMW12728.1]; A4E84_06965 [AMW09258.1]; A4E84_11270 [AMW10043.1]; A4E84_38750 [AMW14883.1]; A4E84_07485 [AMW09353.1]; A4E84_35565 [AMW14347.1]; A4E84_01850 [AMW15110.1]; A4E84_12675 [AMW10293.1]; A4E84_18365 [AMW11295.1]; A4E84_12035 [AMW10178.1]; A4E84_11010 [AMW09994.1]; A4E84_39020 [AMW14931.1]
GT9 (2): A4E84_01860 [AMW08383.1]; A4E84_31825 [AMW13698.1]
GT20 (1): A4E84_18060 [AMW11241.1]
GT28 (2): A4E84_10760 [AMW09948.1]; A4E84_36850 [AMW14561.1]
GT35 (1): A4E84_27780 [AMW12957.1]
GT39 (1): A4E84_16575 [AMW10982.1]
GT51 (4): A4E84_15240 [AMW10742.1]; A4E84_19970 [AMW15412.1]; A4E84_25965 [AMW15508.1]; A4E84_22295 [AMW11985.1]
GT81 (1): A4E84_18055 [AMW11240.1]
GT87 (2): A4E84_03560 [AMW08665.1]; A4E84_12165 [AMW10202.1]
GT89 (1): A4E84_15695 [AMW10824.1]
GT119 (4): A4E84_10765 [AMW09949.1]; A4E84_13655 [AMW15316.1]; A4E84_20580 [AMW11679.1]; A4E84_27160 [AMW12846.1]
GT121 (1): A4E84_14240 [AMW10564.1]
GTnc (5): A4E84_08680 [AMW09564.1]; A4E84_15935 [AMW10866.1]; A4E84_01855 [AMW08382.1]; A4E84_22520 [AMW12026.1]; A4E84_34735 [AMW14201.1]
PL1 (4): A4E84_08330 [AMW09503.1]; A4E84_09565 [AMW09726.1]; A4E84_09530 [AMW09720.1]; A4E84_09515 [AMW09717.1]
PL1+CE8 (2): A4E84_09545 [AMW09723.1]; A4E84_18660 [AMW11348.1]
PL3 (2): A4E84_05215 [AMW08944.1]; A4E84_09495 [AMW09713.1]
PL4 (1): A4E84_31585 [AMW13655.1]
PL8 (1): A4E84_28340 [AMW13060.1]
PL9 (3): A4E84_36270 [AMW15655.1]; A4E84_04145 [AMW15167.1]; A4E84_09500 [AMW09714.1]
PL11 (2): A4E84_38490 [AMW14838.1]; A4E84_36340 (fragment) [AMW14478.1]
PL26 (1): A4E84_07575 [AMW09369.1]
PL42 (2): A4E84_37460 [AMW14662.1]; A4E84_36250 [AMW15654.1]
CE1+CBM2 (1): A4E84_05210 [AMW15197.1]
CE2 (1): A4E84_33335 [AMW13952.1]
CE3+CBM2 (1): A4E84_04770 [AMW08868.1]
CE4 (5): A4E84_36975 [AMW14581.1]; A4E84_31810 [AMW15572.1]; A4E84_35705 [AMW14372.1]; A4E84_00775 [AMW08197.1]; A4E84_05500 [AMW08997.1]
CE4+GT2 (1): A4E84_15570 [AMW10803.1]
CE5 (2): A4E84_38300 [AMW14809.1]; A4E84_00420 [AMW08145.1]
CE7 (2): A4E84_30765 [AMW13502.1]; A4E84_03510 [AMW08656.1]
CE8 (2): A4E84_09520 (fragment) [AMW09718.1]; A4E84_09525 [AMW09719.1]
CE9 (1): A4E84_18085 [AMW11246.1]
CE12 (4): A4E84_04115 [AMW15166.1]; A4E84_09535 [AMW09721.1]; A4E84_04120 [AMW08760.1]; A4E84_31590 [AMW13656.1]
CE14 (2): A4E84_25585 [AMW12558.1]; A4E84_26295 [AMW12682.1]
CEnc (1): A4E84_05605 [AMW15201.1]
AA10 (4): A4E84_14965 [AMW10693.1]; A4E84_31200 [AMW13580.1]; A4E84_08730 [AMW09573.1]; A4E84_01725 [AMW15104.1]
AA10+CBM2 (1): A4E84_30750 [AMW13499.1]
CBM2 (1): A4E84_31705 [AMW13677.1]
CBM2+GH18 (1): A4E84_27450 [AMW12896.1]
CBM2+GH48 (1): A4E84_33655 [AMW14006.1]
CBM2+GH6 (1): A4E84_33660 [AMW14007.1]
CBM3+GHnc (1): A4E84_30870 [AMW13522.1]
CBM4+GH9 (1): A4E84_37755 [AMW14716.1]
CBM6 (1): A4E84_33785 [AMW14030.1]
CBM12 (1): A4E84_01795 [AMW08373.1]
CBM12+GH19 (1): A4E84_02585 [AMW08506.1]
CBM13 (3): A4E84_36675 [AMW14533.1]; A4E84_04160 [AMW08766.1]; A4E84_36285 [AMW14470.1]
CBM13+CEnc (1): A4E84_05450 [AMW08987.1]
CBM13+GH43 (2): A4E84_36295 [AMW14472.1]; A4E84_36320 [AMW14475.1]
CBM13+GH62 (1): A4E84_05460 [AMW08989.1]
CBM16+GH18 (1): A4E84_25780 [AMW12593.1]
CBM32 (1): A4E84_21385 [AMW11826.1]
CBM32+GH53 (1): A4E84_04155 [AMW08765.1]
CBM35 (2): A4E84_10005 (fragment) [AMW09811.1]; A4E84_18100 [AMW11249.1]
CBM35+CE12 (1): A4E84_36290 [AMW14471.1]
CBM42 (1): A4E84_09735 [AMW09758.1]
CBM48+GH13 (6): A4E84_02095 [AMW08423.1]; A4E84_27890 [AMW12977.1]; A4E84_27755 [AMW15528.1]; A4E84_02125 [AMW08427.1]; A4E84_31275 [AMW13594.1]; A4E84_31240 [AMW13587.1]
CBM50 (2): A4E84_34820 [AMW14217.1]; A4E84_34380 [AMW14135.1]
CBM50+GHnc (1): A4E84_23835 [AMW12256.1]
CBM61+GH53 (1): A4E84_03625 [AMW08678.1]
CBM63 (1): A4E84_10200 [AMW09847.1]
CBM108 (1): A4E84_04230 [AMW08776.1]
CBM108+CBM108 (1): A4E84_31530 [AMW13644.1]
CBMnc (5): A4E84_36670 [AMW14532.1]; A4E84_37785 [AMW14722.1]; A4E84_37735 [AMW14712.1]; A4E84_06410 [AMW09158.1]; A4E84_39545 [AMW15022.1]
CBMnc+GH92 (1): A4E84_30795 [AMW15559.1]